adenine and adenosine salvage II

Organism: Zea mays Tzi8
Source: MaizeGDB_E2P2_Tzi8 E2P2 pathway table (computationally predicted pathway/genome database)

Reactions in order:
1. H2O + adenosine => D-ribofuranose + adenine (EC 3.2.2.7; ADENOSINE-NUCLEOSIDASE-RXN)
   enzyme: adenosine nucleosidase, encoded by Zm00042ab366070
2. adenine + 5-phospho-α-D-ribose 1-diphosphate => AMP + diphosphate (EC 2.4.2.7; ADENPRIBOSYLTRAN-RXN)
   enzyme: adenine phosphoribosyltransferase, encoded by Zm00042ab010190, Zm00042ab031340, Zm00042ab079200, Zm00042ab139190, Zm00042ab191940, Zm00042ab257900, Zm00042ab344020, Zm00042ab372690

Genes (9): Zm00042ab366070, Zm00042ab010190, Zm00042ab031340, Zm00042ab079200, Zm00042ab139190, Zm00042ab191940, Zm00042ab257900, Zm00042ab344020, Zm00042ab372690

Identifier: PWY-6605
Synonyms: adenosine nucleosides salvage II
Pathway class: Adenine and Adenosine Salvage
Linked pathways: adenosine -> adenosine nucleotides degradation II
Evidence in the reference record: experimental

Summary (from the reference record of this pathway):
Adenosine nucleotides can be synthesized de novo. In that route AMP (AMP) is synthesized via inosine-5'-phosphate (IMP) and adenylo-succinate, which is converted to AMP by the action of adenylosuccinate lyase (see adenosine nucleotides de novo biosynthesis). Note that the free base adenine or the ribonucleoside adenosine are not produced via the de novo pathway. Many organisms can also recycle adenosine nucleotides by a combination of degradation and salvage pathways. The degradation pathways are responsible for the conversion of the nucleotides to the nucleoside (adenosine) and free base form (adenine), and further degradation to compounds that can be catabolized to basic building blocks (for example, see adenosine nucleotides degradation II). The pathway described here is found in both prokaryotic and eukaryotic organisms. In it the purine nucleoside is first hydrolyzed to ribose and an adenine base by nucleoside hydrolases. The bases are then converted to the mononucleotide form AMP by adenine-guanine phosphoribosyltransferase, which utilizes 5-phospho-α-D-ribose 1-diphosphate. The pathway has been described in both prokaryotes [PMID 4328693, 11027694] and green plants [PMID 861230, 12010467]. Other routes from adenosine to AMP are described in adenine and adenosine salvage I and adenine and adenosine salvage VI.
